# Mycobacterium lepromatosis NHDP-385

Carbohydrate-active enzymes of this genome, by CAZy family (locus or protein name [GenBank protein]).
Taxonomy ID: 480418
Lineage: cellular organisms; Bacteria; Bacillati; Actinomycetota; Actinomycetes; Mycobacteriales; Mycobacteriaceae; Mycobacterium
Glycoside Hydrolases (GH) in 10 proteins; GlycosylTransferases (GT) in 29 proteins; Carbohydrate Esterases (CE) in 8 proteins

GH3 (1): ABFA25_02535 [XVL46327.1]
GH57 (1): ABFA25_14705 [XVL45956.1]
GH65 (1): ABFA25_06000 [XVL46817.1]
GH77 (1): ABFA25_06510 (fragment) [XVL46883.1]
GH183 (2): ABFA25_04180 [XVL47045.1]; ABFA25_00770 [XVL47251.1]
GHnc (4): ABFA25_09415 [XVL45280.1]; ABFA25_12490 [XVL45658.1]; ABFA25_04650 [XVL46639.1]; ABFA25_08865 [XVL45213.1]
GT1 (4): ABFA25_02075 [XVL46257.1]; ABFA25_00935 [XVL46097.1]; ABFA25_02060 [XVL46254.1]; ABFA25_11215 [XVL45506.1]
GT2 (4): ABFA25_07215 [XVL46974.1]; ABFA25_02155 [XVL46268.1]; ABFA25_01840 [XVL47010.1]; ABFA25_02265 [XVL46285.1]
GT4 (5): ABFA25_07735 (PimB) [XVL45065.1]; ABFA25_02595 [XVL46333.1]; ABFA25_14180 [XVL45883.1]; ABFA25_05200 (MshA) [XVL46710.1]; ABFA25_14710 [XVL47235.1]
GT20 (1): ABFA25_00340 [XVL46021.1]
GT28 (1): ABFA25_07875 (MurG) [XVL45084.1]
GT39 (1): ABFA25_04610 [XVL47058.1]
GT51 (2): ABFA25_00655 (Pona2) [XVL46064.1]; ABFA25_03490 [XVL47038.1]
GT53 (3): ABFA25_02185 [XVL47020.1]; ABFA25_02195 [XVL46274.1]; ABFA25_02190 [XVL46273.1]
GT81 (1): ABFA25_14485 [XVL45923.1]
GT83 (1): ABFA25_11015 [XVL45480.1]
GT85 (1): ABFA25_02180 [XVL47019.1]
GT87 (2): ABFA25_07770 [XVL45069.1]; ABFA25_10335 [XVL45394.1]
GT89 (1): ABFA25_02250 (AftB) [XVL46282.1]
GT119 (2): ABFA25_03605 [XVL46484.1]; ABFA25_07870 (FtsW) [XVL45083.1]
CE1 (4): ABFA25_02245 (Ag85A) [XVL46281.1]; ABFA25_09425 (Ag85B) [XVL45282.1]; ABFA25_02240 [XVL47022.1]; ABFA25_03330 (Ag85C) [XVL46443.1]
CE4 (1): ABFA25_01195 [XVL46135.1]
CE5 (1): ABFA25_00875 (fragment) [XVL46087.1]
CE14 (2): ABFA25_10385 (MshB) [XVL45398.1]; ABFA25_05475 (McA) [XVL46753.1]